# Vesicle trafficking > endocytic trafficking > ESCRT-mediated sorting > ESCRT-II complex > component VPS25

Organism: Saccharum spontaneum
Source: MapMan bin assignment (PLAZA 5.0)

Genes assigned to this bin (3):
- Sspon.03G0009930-2C
- Sspon.03G0009930-3D
- Sspon.03G0009930-1A

Identifier: 22.4.1.2.2
Parent bin: Vesicle trafficking > endocytic trafficking > ESCRT-mediated sorting > ESCRT-II complex
